Other glycan degradation - Bombus pascuorum (common carder bee)
KEGG pathway bpas00511
Organism: Bombus pascuorum (common carder bee) (Eukaryotes > Animals > Insects > Hymenoptera)
Derived from the reference map by orthology, which does not show that the pathway is active here.
Class: Metabolism > Glycan biosynthesis and metabolism

## Genes
* alpha-Man-IIb (132914819): alpha-mannosidase 2 [K01191; EC 3.2.1.24]
* 132912547: beta-mannosidase [K01192; EC 3.2.1.25]
* 132911828: lysosomal acid glucosylceramidase-like isoform X1 [K01201; EC 3.2.1.45]
* 132911898: lysosomal acid glucosylceramidase-like [K01201; EC 3.2.1.45]
* Fuca (132916262): alpha-L-fucosidase [K01206; EC 3.2.1.51]
* ENGase (132904724): LOW QUALITY PROTEIN: uncharacterized protein LOC132904724 [K01227; EC 3.2.1.96]
* 132915618: cytosolic endo-beta-N-acetylglucosaminidase-like isoform X1 [K01227; EC 3.2.1.96]
* 132915622: uncharacterized protein LOC132915622 [K01227; EC 3.2.1.96]
* 132915623: cytosolic endo-beta-N-acetylglucosaminidase-like [K01227; EC 3.2.1.96]
* 132915652: cytosolic endo-beta-N-acetylglucosaminidase-like [K01227; EC 3.2.1.96]
* 132915768: cytosolic endo-beta-N-acetylglucosaminidase-like [K01227; EC 3.2.1.96]
* 132915892: cytosolic endo-beta-N-acetylglucosaminidase-like [K01227; EC 3.2.1.96]
* 132915924: cytosolic endo-beta-N-acetylglucosaminidase-like isoform X1 [K01227; EC 3.2.1.96]
* 132915944: cytosolic endo-beta-N-acetylglucosaminidase-like [K01227; EC 3.2.1.96]
* 132915985: cytosolic endo-beta-N-acetylglucosaminidase-like [K01227; EC 3.2.1.96]
* 132914649: N(4)-(Beta-N-acetylglucosaminyl)-L-asparaginase [K01444; EC 3.5.1.26]
* 132916104: beta-galactosidase-like [K12309; EC 3.2.1.23]
* LManII (132909872): lysosomal alpha-mannosidase isoform X1 [K12311; EC 3.2.1.24]
* Hexo1 (132905834): chitooligosaccharidolytic beta-N-acetylglucosaminidase [K12373; EC 3.2.1.52]
* 132906487: beta-hexosaminidase subunit beta-like [K12373; EC 3.2.1.52]
* 132910512: hexosaminidase D-like [K14459; EC 3.2.1.52]
* 132913680: hexosaminidase D-like [K14459; EC 3.2.1.52]
* fdl (132906141): probable beta-hexosaminidase fdl isoform X1 [K20730; EC 3.2.1.52]
